# One carbon pool by folate - Bacillus stercoris
KEGG pathway bstr00670
Organism: Bacillus stercoris (Prokaryotes > Bacteria > Bacilli > Bacillus)
Projected from a reference pathway through KEGG orthologs, so not all of it need apply to this organism.
Class: Metabolism > Metabolism of cofactors and vitamins

## C1-unit interconversion, prokaryotes (module M00140, partly present)
1. Tetrahydrofolate <=> 5,10-Methylenetetrahydrofolate. 5,10-Methylenetetrahydrofolate + Glycine + H2O <=> Tetrahydrofolate + L-Serine (R00945, EC 2.1.2.1). Catalysed by glycine hydroxymethyltransferase: glyA (QI003_21945).
2. 5,10-Methylenetetrahydrofolate <=> 5,10-Methenyltetrahydrofolate. 5,10-Methylenetetrahydrofolate + NADP+ <=> 5,10-Methenyltetrahydrofolate + NADPH (R01220, EC 1.5.1.5). Catalysed by methylenetetrahydrofolate dehydrogenase (NADP+) / methenyltetrahydrofolate cyclohydrolase: folD (QI003_15540).
3. 5,10-Methenyltetrahydrofolate <=> 10-Formyltetrahydrofolate. 5,10-Methenyltetrahydrofolate + H2O <=> 10-Formyltetrahydrofolate + H+ (R01655, EC 3.5.4.9). Catalysed by methylenetetrahydrofolate dehydrogenase (NADP+) / methenyltetrahydrofolate cyclohydrolase: folD.
4. 10-Formyltetrahydrofolate <=> Tetrahydrofolate. Reaction R00943. No gene is listed for this step.

## Further reactions
- 5-Methyltetrahydrofolate <=> Tetrahydrofolate. 5-Methyltetrahydrofolate + L-Homocysteine <=> Tetrahydrofolate + L-Methionine (R00946, EC 2.1.1.13). Catalysed by methionine synthase / methylenetetrahydrofolate reductase (NADH): samT (QI003_05935).
- Tetrahydrofolate <=> 5,10-Methylenetetrahydrofolate. [Protein]-S8-aminomethyldihydrolipoyllysine + Tetrahydrofolate <=> Dihydrolipoylprotein + 5,10-Methylenetetrahydrofolate + Ammonia (R04125, EC 2.1.2.10). Catalysed by glycine cleavage system T protein (aminomethyltransferase): gcvT (QI003_15670).
- 5,10-Methylenetetrahydrofolate <=> Dihydrofolate. dUMP + 5,10-Methylenetetrahydrofolate <=> Dihydrofolate + dTMP (R02101, EC 2.1.1.45). Catalysed by thymidylate synthase: QI003_09560, QI003_12985.
- Dihydrofolate <=> Tetrahydrofolate. Tetrahydrofolate + NAD+ <=> Dihydrofolate + NADH + H+ (R00936, EC 1.5.1.3). Catalysed by dihydrofolate reductase: dfrA (QI003_10800), dfrA (QI003_14230).
- Dihydrofolate <=> Tetrahydrofolate. Tetrahydrofolate + NADP+ <=> Dihydrofolate + NADPH + H+ (R00939, EC 1.5.1.3). Catalysed by dihydrofolate reductase: dfrA.
- 5,10-Methylenetetrahydrofolate => 5-Methyltetrahydrofolate. 5-Methyltetrahydrofolate + NAD+ <=> 5,10-Methylenetetrahydrofolate + NADH + H+ (R07168, EC 1.5.1.54). Catalysed by methionine synthase / methylenetetrahydrofolate reductase (NADH): samT.
- 5,10-Methenyltetrahydrofolate => Folinic acid. Folinic acid <=> 5,10-Methenyltetrahydrofolate + H2O (R02300, EC 2.1.2.10). Catalysed by glycine cleavage system T protein (aminomethyltransferase): gcvT.
- Folinic acid => 5,10-Methenyltetrahydrofolate. ATP + Folinic acid + H+ <=> ADP + Orthophosphate + 5,10-Methenyltetrahydrofolate (R02301, EC 6.3.3.2). Catalysed by 5-formyltetrahydrofolate cyclo-ligase: folN (QI003_15840).
- 5,10-Methenyltetrahydrofolate => Tetrahydrofolate. 5'-Phosphoribosylglycinamide + 5,10-Methenyltetrahydrofolate + H2O <=> 5'-Phosphoribosyl-N-formylglycinamide + Tetrahydrofolate (R04326, EC 2.1.2.2). Catalysed by phosphoribosylglycinamide formyltransferase 1: purN (QI003_03570).
- 10-Formyltetrahydrofolate => Tetrahydrofolate. 10-Formyltetrahydrofolate + H2O <=> Formate + Tetrahydrofolate (R00944, EC 3.5.1.10). Catalysed by formyltetrahydrofolate deformylase: purU (QI003_07080).
- 10-Formyltetrahydrofolate => Tetrahydrofolate. L-Methionyl-tRNA + 10-Formyltetrahydrofolate <=> Tetrahydrofolate + N-Formylmethionyl-tRNA (R03940, EC 2.1.2.9). Catalysed by methionyl-tRNA formyltransferase: fmt (QI003_08465), fmt (QI003_11890).
- 10-Formyltetrahydrofolate <=> Tetrahydrofolate. 10-Formyltetrahydrofolate + 5'-Phosphoribosylglycinamide <=> Tetrahydrofolate + 5'-Phosphoribosyl-N-formylglycinamide (R04325, EC 2.1.2.2). Catalysed by phosphoribosylglycinamide formyltransferase 1: purN.
- 10-Formyltetrahydrofolate <=> Tetrahydrofolate. 10-Formyltetrahydrofolate + 1-(5'-Phosphoribosyl)-5-amino-4-imidazolecarboxamide <=> Tetrahydrofolate + 1-(5'-Phosphoribosyl)-5-formamido-4-imidazolecarboxamide (R04560, EC 2.1.2.3). Catalysed by phosphoribosylaminoimidazolecarboxamide formyltransferase / IMP cyclohydrolase: purH (QI003_03575).
- Folate => Tetrahydrofolate. Tetrahydrofolate + 2 NAD+ <=> Folate + 2 NADH + 2 H+ (R00937, EC 1.5.1.3). Catalysed by dihydrofolate reductase: dfrA.
- Folate => Tetrahydrofolate. Tetrahydrofolate + 2 NADP+ <=> Folate + 2 NADPH + 2 H+ (R00940, EC 1.5.1.3). Catalysed by dihydrofolate reductase: dfrA.
- Folate <=> Dihydrofolate. Dihydrofolate + NAD+ <=> Folate + NADH + H+ (R02235, EC 1.5.1.3). Catalysed by dihydrofolate reductase: dfrA.
- Folate <=> Dihydrofolate. Dihydrofolate + NADP+ <=> Folate + NADPH + H+ (R02236, EC 1.5.1.3). Catalysed by dihydrofolate reductase: dfrA.

## Modules complete in this genome
- Tetrahydrofolate biosynthesis, GTP => THF (M00126)
- Betaine biosynthesis, choline => betaine (M00555)
- Glycine cleavage system (M00621)
